Chlorophyll biosynthesis in Algoriphagus boseongensis

Class: Porphyrin-containing compound metabolism. Proteins placed by automatic annotation (unreviewed entries).

Member: 3,8-divinyl protochlorophyllide a 8-vinyl-reductase (NADPH) (EC 1.3.1.75). Genes: DFQ04_1298 (A0A4V3D2M5)
  protochlorophyllide a + NADP(+) = 3,8-divinyl protochlorophyllide a + NADPH + H(+) [RHEA:48884]
